EMBL GEMs Marivirga tractuosa DSM 4126: Fatty Acid Degradation
Organism: Marivirga tractuosa DSM 4126
3 reactions and 4 genes.
The model file names no subsystems; reactions are grouped by the subsystem or pathway that their identifiers have in BiGG, VMH, KEGG or MetaCyc, so a group may be only a fragment of its pathway.

- Crotonoyl-CoA + H+ + NADH → Butanoyl-CoA + NAD+ in the cytosol. Acyl-CoA dehydrogenase (butanoyl-CoA) (EC 1.3.99.2), encoded by WP_013453818.1 or WP_013454173.1 or WP_013454529.1.
- H+ + Trans-Hex-2-enoyl-CoA + NADH → Hexanoyl-CoA (n-C6:0CoA) + NAD+ in the cytosol. Acyl-CoA dehydrogenase (hexanoyl-CoA) (EC 1.3.1.44), encoded by WP_013454173.1 or WP_013454529.1.
- ATP + CoA + Tetradecanoate (n-C14:0) → AMP + Diphosphate + Tetradecanoyl-CoA (n-C14:0CoA) in the cytosol. Fatty acid  CoA ligase  tetradecanoate, encoded by WP_013455744.1.

Genes: WP_013453818.1, WP_013454173.1, WP_013454529.1, WP_013455744.1